Pathway: Benzoate degradation - Acinetobacter lanii
KEGG pathway alj00362
Organism: Acinetobacter lanii (Prokaryotes > Bacteria > other Gammaproteobacteria > Acinetobacter)
Genes are placed on KEGG's reference pathway by orthology. The organism may not use every step.
Class: Metabolism > Xenobiotics biodegradation and metabolism

## Catechol ortho-cleavage, catechol => 3-oxoadipate (module M00568, complete in this genome)
1. Catechol => cis,cis-Muconate. Catechol + Oxygen <=> cis,cis-Muconate (R00817, EC 1.13.11.1). Catalysed by catechol 1,2-dioxygenase: catA (G8D99_08455).
2. cis,cis-Muconate <=> (S)-5-Oxo-2,5-dihydrofuran-2-acetate (R06989, EC 5.5.1.1). Catalysed by muconate cycloisomerase: G8D99_08445.
3. (S)-5-Oxo-2,5-dihydrofuran-2-acetate <=> 2-Oxo-2,3-dihydrofuran-5-acetate (R06990, EC 5.3.3.4). Catalysed by muconolactone D-isomerase: catC (G8D99_08450).
4. 2-Oxo-2,3-dihydrofuran-5-acetate => 3-Oxoadipate. 2-Oxo-2,3-dihydrofuran-5-acetate + H2O <=> 3-Oxoadipate (R02991, EC 3.1.1.24). Catalysed by 3-oxoadipate enol-lactonase: pcaD (G8D99_08495).

## Benzoate degradation, cyclohexanecarboxylic acid =>pimeloyl-CoA (module M00540, partly present)
1. Cyclohexane-1-carboxylate => Cyclohexane-1-carbonyl-CoA. Cyclohexane-1-carboxylate + CoA + ATP <=> Cyclohexane-1-carbonyl-CoA + AMP + Diphosphate (R05620, EC 6.2.1.-). Catalysed by cyclohexanecarboxylate-CoA ligase: aliA (G8D99_08355).
2. Cyclohexane-1-carbonyl-CoA => Cyclohex-1-ene-1-carbonyl-CoA. Cyclohexane-1-carbonyl-CoA + Acceptor <=> Cyclohex-1-ene-1-carbonyl-CoA + Reduced acceptor (R05619, EC 1.3.-.-). Catalysed by cyclohexanecarboxyl-CoA dehydrogenase: aliB (G8D99_08360).
3. Cyclohex-1-ene-1-carbonyl-CoA => 2-Hydroxycyclohexane-1-carbonyl-CoA. Reaction R05600. No gene is listed for this step.
4. 2-Hydroxycyclohexane-1-carbonyl-CoA => 2-Oxocyclohexane-1-carbonyl-CoA. 2-Hydroxycyclohexane-1-carbonyl-CoA + NAD+ <=> 2-Oxocyclohexane-1-carbonyl-CoA + NADH + H+ (R05582, EC 1.1.1.-). Catalysed by 2-hydroxycyclohexanecarboxyl-CoA dehydrogenase: badH (G8D99_08370).
5. 2-Oxocyclohexane-1-carbonyl-CoA => Pimeloyl-CoA. 2-Oxocyclohexane-1-carbonyl-CoA + H2O <=> Pimeloyl-CoA (R05592, EC 3.1.2.-). Catalysed by 2-ketocyclohexanecarboxyl-CoA hydrolase: badI (G8D99_08365).

## Further reactions
Cyclohexane-1-carboxylate => trans-4-Hydroxycyclohexanecarboxylate. Cyclohexane-1-carboxylate + 2 Reduced ferredoxin + Oxygen + 2 H+ <=> trans-4-Hydroxycyclohexanecarboxylate + 2 Oxidized ferredoxin + H2O (R13327, EC 1.14.15.40). Catalysed by 3-phenylpropionate/trans-cinnamate dioxygenase ferredoxin reductase component: G8D99_13355; ferredoxin, 2Fe-2S: fdx (G8D99_07195).
2-Hydroxymuconate semialdehyde => 2-Hydroxy-2,4-pentadienoate. 2-Hydroxy-2,4-pentadienoate + Formate <=> 2-Hydroxymuconate semialdehyde + H2O (R02604, EC 3.7.1.9). Catalysed by 2-hydroxymuconate-semialdehyde hydrolase: G8D99_13390.
2-Hydroxy-2,4-pentadienoate => 4-Hydroxy-2-oxopentanoate. 2-Hydroxy-2,4-pentadienoate + H2O <=> 4-Hydroxy-2-oxopentanoate (R02601, EC 4.2.1.80). Catalysed by 2-keto-4-pentenoate hydratase: G8D99_13410.
4-Hydroxy-2-oxopentanoate => Acetaldehyde + Pyruvate. Acetaldehyde + Pyruvate <=> 4-Hydroxy-2-oxopentanoate (R00750, EC 4.1.3.39). Catalysed by 4-hydroxy-2-oxovalerate/4-hydroxy-2-oxohexanoate aldolase: dmpG (G8D99_13400).
Acetaldehyde <=> Acetyl-CoA. Acetaldehyde + CoA + NAD+ <=> Acetyl-CoA + NADH + H+ (R00228, EC 1.2.1.10). Catalysed by acetaldehyde/propanal dehydrogenase: G8D99_13405.
3-Oxoadipyl-CoA => Succinyl-CoA + Acetyl-CoA. Succinyl-CoA + Acetyl-CoA <=> CoA + 3-Oxoadipyl-CoA (R00829, EC 2.3.1.16). Catalysed by acetyl-CoA acyltransferase: fadA (G8D99_14060).
2-Carboxy-2,5-dihydro-5-oxofuran-2-acetate <=> 2-Oxo-2,3-dihydrofuran-5-acetate. 2-Carboxy-2,5-dihydro-5-oxofuran-2-acetate <=> 2-Oxo-2,3-dihydrofuran-5-acetate + CO2 (R03470, EC 4.1.1.44). Catalysed by 4-carboxymuconolactone decarboxylase: G8D99_04730.
3-Hydroxypimeloyl-CoA => 3-Oxopimeloyl-CoA. 3-Hydroxypimeloyl-CoA + NAD+ <=> 3-Oxopimeloyl-CoA + NADH + H+ (R05305, EC 1.1.1.35). Catalysed by 3-hydroxyacyl-CoA dehydrogenase / enoyl-CoA hydratase / 3-hydroxybutyryl-CoA epimerase: G8D99_12335; 3-hydroxyacyl-CoA dehydrogenase / enoyl-CoA hydratase / 3-hydroxybutyryl-CoA epimerase / enoyl-CoA isomerase: fadB (G8D99_14055).
3-Oxopimeloyl-CoA => Glutaryl-CoA. 3-Oxopimeloyl-CoA + CoA <=> Glutaryl-CoA + Acetyl-CoA (R05586, EC 2.3.1.16). Catalysed by acetyl-CoA acyltransferase: fadA.
Glutaryl-CoA => Crotonoyl-CoA. Glutaryl-CoA + Electron-transferring flavoprotein <=> Crotonoyl-CoA + Reduced electron-transferring flavoprotein + CO2 (R02488, EC 1.3.8.6). Catalysed by glutaryl-CoA dehydrogenase: G8D99_08410.
Crotonoyl-CoA => (S)-3-Hydroxybutanoyl-CoA. (S)-3-Hydroxybutanoyl-CoA <=> Crotonoyl-CoA + H2O (R03026, EC 4.2.1.17). Catalysed by enoyl-CoA hydratase: G8D99_06565, G8D99_08195, G8D99_08520; 3-hydroxyacyl-CoA dehydrogenase / enoyl-CoA hydratase / 3-hydroxybutyryl-CoA epimerase: G8D99_12335; 3-hydroxyacyl-CoA dehydrogenase / enoyl-CoA hydratase / 3-hydroxybutyryl-CoA epimerase / enoyl-CoA isomerase: fadB.
(S)-3-Hydroxybutanoyl-CoA => Acetoacetyl-CoA. (S)-3-Hydroxybutanoyl-CoA + NADP+ <=> Acetoacetyl-CoA + NADPH + H+ (R01976, EC 1.1.1.157). Catalysed by 3-hydroxybutyryl-CoA dehydrogenase: G8D99_08190, G8D99_08515.
Acetoacetyl-CoA => Acetyl-CoA. 2 Acetyl-CoA <=> CoA + Acetoacetyl-CoA (R00238, EC 2.3.1.16, 2.3.1.9). Catalysed by acetyl-CoA C-acetyltransferase: G8D99_02790, G8D99_08660, G8D99_09295, G8D99_12330; acetyl-CoA acyltransferase: fadA.
Benzoate => (1R,6S)-1,6-Dihydroxycyclohexa-2,4-diene-1-carboxylate. Benzoate + NADH + H+ + Oxygen <=> (1R,6S)-1,6-Dihydroxycyclohexa-2,4-diene-1-carboxylate + NAD+ (R05621, EC 1.14.12.10). Catalysed by benzoate/toluate 1,2-dioxygenase subunit alpha: benA (G8D99_08460); benzoate/toluate 1,2-dioxygenase subunit beta: benB (G8D99_08465); benzoate/toluate 1,2-dioxygenase reductase component: G8D99_08470.
(1R,6S)-1,6-Dihydroxycyclohexa-2,4-diene-1-carboxylate => Catechol. (1R,6S)-1,6-Dihydroxycyclohexa-2,4-diene-1-carboxylate + NAD+ <=> Catechol + NADH + CO2 + H+ (R00813, EC 1.3.1.25). Catalysed by dihydroxycyclohexadiene carboxylate dehydrogenase: G8D99_08475.
Benzoate => (1R,6S)-1,6-Dihydroxycyclohexa-2,4-diene-1-carboxylate. Benzoate + NADPH + H+ + Oxygen <=> (1R,6S)-1,6-Dihydroxycyclohexa-2,4-diene-1-carboxylate + NADP+ (R05622, EC 1.14.12.10). Catalysed by benzoate/toluate 1,2-dioxygenase subunit alpha: benA; benzoate/toluate 1,2-dioxygenase subunit beta: benB; benzoate/toluate 1,2-dioxygenase reductase component: G8D99_08470.

## Other genes on the map
G8D99_08400: 3-oxoacid CoA-transferase subunit
G8D99_08485: 3-oxoacid CoA-transferase subunit
G8D99_08395: 3-oxoacid CoA-transferase subunit
G8D99_08490: 3-oxoacid CoA-transferase subunit

## Modules complete in this genome
Benzoate degradation, benzoate => catechol / methylbenzoate => methylcatechol (M00551)
Catechol ortho-cleavage, catechol => 3-oxoadipate (M00568)
